Organism: Solanum tuberosum
Source: MapMan bin assignment (PLAZA 5.0)

Genes assigned to this bin (1):
- LOC102585358 (psbP-like protein 1, chloroplastic)

MapMan bin: Photosynthesis > photophosphorylation > photosystem II > repair and reassembly cycle > repair factor (PPL1)
Identifier: 1.1.1.4.4
Parent bin: Photosynthesis > photophosphorylation > photosystem II > repair and reassembly cycle
